Hnf4g
Organism: Rattus norvegicus (translated from human by orthology)
Identifier: A0A0G2JXJ1

Regulation collected from pathway and interaction resources:
Transcription factors without a cited paper, each regulates transcription of Hnf4g: Hnf4a [ARACNe-GTEx, KEGG, PAZAR, DoRothEA confidence D]
Binding partners, no direction known: A0A8I6APA0 [HINT, Lit-BM-17; PMID 23975195, 15604093]; Tcf7 [KEGG]